Vesicle trafficking > post-Golgi trafficking > clathrin coated vesicle (CCV) machinery > AP-1 trans-Golgi network cargo adaptor complex > large subunit beta (AP1/2B)
Cucumis sativus L., MapMan bin assignment (PLAZA 5.0)

Identifier: 22.3.1.2.2
Parent bin: Vesicle trafficking > post-Golgi trafficking > clathrin coated vesicle (CCV) machinery > AP-1 trans-Golgi network cargo adaptor complex

Genes assigned to this bin (2):
- CsaV3_5G002640
- CsaV3_7G003330
